# Amino acid metabolism > degradation > cysteine > sulfur dioxygenase

Organism: Eucalyptus grandis
Source: MapMan bin assignment (PLAZA 5.0)

Genes assigned to this bin (3):
- LOC104442203 (persulfide dioxygenase ETHE1 homolog, mitochondrial)
- LOC104448630 (persulfide dioxygenase ETHE1 homolog, mitochondrial)
- Eucgr.L01848

Identifier: 4.2.6.2
Parent bin: Amino acid metabolism > degradation > cysteine
